Glycine, serine and threonine metabolism in unclassified Clostridium (metagenomic species pangenome msp_1479)
Subsystem of Gut microbiome atlas model msp_1479, a genome-scale metabolic model of unclassified Clostridium (metagenomic species pangenome msp_1479). It holds 10 reactions.
The model file names no subsystems; reactions are grouped by the subsystem or pathway that their identifiers have in BiGG, VMH, KEGG or MetaCyc, so a group may be only a fragment of its pathway.

1. ATP:L-aspartate 4-phosphotransferase, EC 2.7.2.4
   ATP + L-Aspartate + H+ <-> ADP + 4-Phospho-L-aspartate  (cytosol)

2. L-Aspartate-4-semialdehyde:NADP+ oxidoreductase (phosphorylating), EC 1.2.1.11
   NADP + Phosphate + L-Aspartate4-semialdehyde <-> NADPH + 4-Phospho-L-aspartate  (cytosol)

3. Sarcosine:oxygen oxidoreductase (demethylating), EC 1.5.3.1
   H2O + O2 + Sarcosine -> H2O2 + Glycine + Formaldehyde  (cytosol)

4. 5,10-Methylenetetrahydrofolate:glycine hydroxymethyltransferase, EC 2.1.2.1
   H2O + Glycine + 5-10-Methylenetetrahydrofolate <-> L-Serine + Tetrahydrofolate  (cytosol)

5. L-serine ammonia-lyase, EC 4.2.1.13, 4.3.1.15, 4.3.1.17, 4.3.1.19
   L-Serine -> NH3 + Pyruvate  (cytosol)

6. CDPdiacylglycerol:L-serine 3-O-phosphatidyltransferase, EC 2.7.8.8
   L-Serine + CDP-diacylglycerol -> CMP + H+ + ps_BS  (cytosol)

7. L-Cystathionine Lysteine-lyase (deaminating), EC 4.4.1.1
   H2O + Cystathionine <-> NH3 + L-Cysteine + 2-Oxobutyrate  (cytosol)

8. L-2,4-diaminobutyrate:2-oxoglutarate 4-aminotransferase, EC 2.6.1.76
   L-Glutamate + L-Aspartate4-semialdehyde <-> 2-Oxoglutarate + L-2,4-Diaminobutyrate  (cytosol)

9. L-2,4-diaminobutanoate carboxy-lyase, EC 4.1.1.86
   H+ + L-2,4-Diaminobutyrate -> CO2 + 1,3-Propanediamine  (cytosol)

10. dihydrolipoylprotein:NAD+ oxidoreductase, EC 1.8.1.4
   NAD + Dihydrolipolprotein <-> NADH + H+ + Lipoylprotein  (cytosol)